A KEGG organism pathway
Organism: Leptothrix cholodnii (Prokaryotes > Bacteria > Betaproteobacteria > Leptothrix)
Projected from a reference pathway through KEGG orthologs, so not all of it need apply to this organism.

## Reaction sequence 1
1) L-Serine => O-Acetyl-L-serine. L-Serine + Acetyl-CoA <=> O-Acetyl-L-serine + CoA (R00586, EC 2.3.1.30). Catalysed by serine O-acetyltransferase: Lcho_1220.
2) O-Acetyl-L-serine + Hydrogen sulfide => L-Cysteine. O-Acetyl-L-serine + Hydrogen sulfide <=> L-Cysteine + Acetate (R00897, EC 2.5.1.47). Catalysed by cysteine synthase: Lcho_3398.

## Reaction sequence 2 (genes listed for only part of it)
1) S,S-Dimethyl-beta-propiothetin => 3-(Methylthio)propanoate. Reaction R10333. No gene is listed for this step.
2) 3-(Methylthio)propanoate => 3-(Methylthio)propanoyl-CoA. ATP + 3-(Methylthio)propanoate + CoA <=> AMP + Diphosphate + 3-(Methylthio)propanoyl-CoA (R10820, EC 6.2.1.44). Catalysed by 3-(methylthio)propionyl---CoA ligase: Lcho_1843, Lcho_2076, Lcho_2171, Lcho_3590.
3) 3-(Methylthio)propanoyl-CoA => 3-(Methylthio)acryloyl-CoA. 3-(Methylthio)propanoyl-CoA + Acceptor <=> 3-(Methylthio)acryloyl-CoA + Reduced acceptor (R11130, EC 1.3.99.41). Catalysed by 3-(methylsulfanyl)propanoyl-CoA dehydrogenase: Lcho_2538, Lcho_3596, Lcho_4032.
4) 3-(Methylthio)acryloyl-CoA => Methanethiol + Acetaldehyde. 3-(Methylthio)acryloyl-CoA + 2 H2O <=> Acetaldehyde + Methanethiol + CoA + CO2 (R10936, EC 4.2.1.155). Catalysed by (methylthio)acryloyl-CoA hydratase: Lcho_0994.

## Further reactions
  Sulfate <=> Adenylyl sulfate. ATP + Sulfate <=> Diphosphate + Adenylyl sulfate (R00529, EC 2.7.7.4). Catalysed by sulfate adenylyltransferase subunit 1: Lcho_2788; sulfate adenylyltransferase subunit 2: Lcho_2787.
  3'-Phosphoadenylyl sulfate => Sulfite. Thioredoxin + 3'-Phosphoadenylyl sulfate <=> Thioredoxin disulfide + Sulfite + Adenosine 3',5'-bisphosphate (R02021, EC 1.8.4.8). Catalysed by phosphoadenosine phosphosulfate reductase: Lcho_2786.
  Sulfite <=> Hydrogen sulfide. Hydrogen sulfide + 3 NADP+ + 3 H2O <=> Sulfite + 3 NADPH + 3 H+ (R00858, EC 1.8.1.2). Catalysed by sulfite reductase (NADPH) hemoprotein beta-component: Lcho_2784.
  Thiosulfate => Sulfate. Thiosulfate + 5 H2O + 8 Ferricytochrome c <=> 2 Sulfate + 8 Ferrocytochrome c + 10 H+ (R10151). Catalysed by L-cysteine S-thiosulfotransferase: Lcho_0063, Lcho_3780; L-cysteine S-thiosulfotransferase: Lcho_0066, Lcho_3779; S-sulfosulfanyl-L-cysteine sulfohydrolase: Lcho_3778; sulfane dehydrogenase subunit SoxC: Lcho_3784; sulfur-oxidizing protein SoxY: Lcho_0065, Lcho_1825, Lcho_3111, Lcho_3116, Lcho_3782; sulfur-oxidizing protein SoxZ: Lcho_0064, Lcho_3781; S-disulfanyl-L-cysteine oxidoreductase SoxD: Lcho_3783.
  Hydrogen sulfide => Sulfur. Hydrogen sulfide + 2 Ferricytochrome c <=> Sulfur + 2 Ferrocytochrome c + 2 H+ (R09499, EC 1.8.2.3). Catalysed by sulfide dehydrogenase [flavocytochrome c] flavoprotein chain: Lcho_3772; cytochrome subunit of sulfide dehydrogenase: Lcho_3771.
  O-Succinyl-L-homoserine + Hydrogen sulfide => Succinate + L-Homocysteine. O-Succinyl-L-homoserine + Hydrogen sulfide <=> L-Homocysteine + Succinate (R01288, EC 2.5.1.-). Catalysed by O-succinylhomoserine sulfhydrylase: Lcho_1689.
  Thiosulfate => Sulfite. Thiosulfate + Cyanide ion <=> Sulfite + Thiocyanate (R01931, EC 2.8.1.1). Catalysed by thiosulfate/3-mercaptopyruvate sulfurtransferase: Lcho_3367.
  L-Homoserine => O-Succinyl-L-homoserine. Succinyl-CoA + L-Homoserine <=> CoA + O-Succinyl-L-homoserine (R01777, EC 2.3.1.46). Catalysed by homoserine O-acetyltransferase/O-succinyltransferase: Lcho_0050, Lcho_0321.

## Other genes on the map
  Lcho_3804: sulfate ABC transporter, periplasmic sulfate-binding protein [K23163]
  Lcho_3805: sulfate ABC transporter, inner membrane subunit CysT [K02046]
  Lcho_3806: sulfate ABC transporter, inner membrane subunit CysW [K02047]
  Lcho_3807: sulfate ABC transporter, ATPase subunit [K02045; EC 7.3.2.3]

Name of this pathway: Sulfur metabolism - Leptothrix cholodnii
KEGG pathway lch00920
Class: Metabolism > Energy metabolism

## Modules complete in this genome
  Cysteine biosynthesis, serine => cysteine (M00021)
  Sulfur oxidation, SOX system, thiosulfate => sulfate (M00595)
  Sulfide oxidation, sulfide => sulfur (M00985)
